5-phospho-alpha-D-ribose 1-diphosphate biosynthesis in Absicoccus porci

Class: Metabolic intermediate biosynthesis. Proteins placed by automatic annotation (unreviewed entries).

Sub-pathway: 5-phospho-alpha-D-ribose 1-diphosphate from D-ribose 5-phosphate (route I)
Step 1 of 1: ribose-phosphate diphosphokinase (EC 2.7.6.1). Genes: prs (EDX97_07025, A0A3N0I0U4)
  D-ribose 5-phosphate + ATP = 5-phospho-alpha-D-ribose 1-diphosphate + AMP + H(+) [RHEA:15609]

Not placed at a step:
Member: phosphopentomutase (EC 5.4.2.7). Genes: deoB (EDX97_10920, A0A3N0HWH3)
  alpha-D-ribose 1-phosphate = D-ribose 5-phosphate [RHEA:18793]
  2-deoxy-alpha-D-ribose 1-phosphate = 2-deoxy-D-ribose 5-phosphate [RHEA:27658]
